IMP biosynthesis via de novo pathway in Allosphingosinicella ginsenosidimutans

Class: Purine metabolism. Proteins placed by automatic annotation (unreviewed entries).

Sub-pathway: IMP from 5-formamido-1-(5-phospho-D-ribosyl)imidazole-4-carboxamide
Step 1 of 1: IMP cyclohydrolase (EC 3.5.4.10); phosphoribosylaminoimidazolecarboxamide formyltransferase (EC 2.1.2.3). Genes: purH (FRZ32_05830, A0A5C6TT87)
  IMP + H2O = 5-formamido-1-(5-phospho-D-ribosyl)imidazole-4-carboxamide [RHEA:18445]
  (6R)-10-formyltetrahydrofolate + 5-amino-1-(5-phospho-beta-D-ribosyl)imidazole-4-carboxamide = 5-formamido-1-(5-phospho-D-ribosyl)imidazole-4-carboxamide + (6S)-5,6,7,8-tetrahydrofolate [RHEA:22192]

Sub-pathway: N(1)-(5-phospho-D-ribosyl)glycinamide from 5-phospho-alpha-D-ribose 1-diphosphate
Step 1 of 2: amidophosphoribosyltransferase (EC 2.4.2.14). Genes: purF (FRZ32_13150, A0A5C6TW91)
  5-phospho-beta-D-ribosylamine + L-glutamate + diphosphate = 5-phospho-alpha-D-ribose 1-diphosphate + L-glutamine + H2O [RHEA:14905]
Step 2 of 2: phosphoribosylamine--glycine ligase (EC 6.3.4.13). Genes: purD (FRZ32_05310, A0A5C6TRW7)
  5-phospho-beta-D-ribosylamine + glycine + ATP = N(1)-(5-phospho-beta-D-ribosyl)glycinamide + ADP + phosphate + H(+) [RHEA:17453]

Sub-pathway: N(2)-formyl-N(1)-(5-phospho-D-ribosyl)glycinamide from N(1)-(5-phospho-D-ribosyl)glycinamide (10-formyl THF route)
Step 1 of 1: phosphoribosylglycinamide formyltransferase 1 (EC 2.1.2.2). Genes: purN (FRZ32_12505, A0A5C6TW68)
  N(1)-(5-phospho-beta-D-ribosyl)glycinamide + (6R)-10-formyltetrahydrofolate = N(2)-formyl-N(1)-(5-phospho-beta-D-ribosyl)glycinamide + (6S)-5,6,7,8-tetrahydrofolate + H(+) [RHEA:15053]

Sub-pathway: N(2)-formyl-N(1)-(5-phospho-D-ribosyl)glycinamide from N(1)-(5-phospho-D-ribosyl)glycinamide (formate route)
Step 1 of 1: phosphoribosylglycinamide formyltransferase 2 (EC 6.3.1.21). Genes: purT (FRZ32_02755, A0A5C6TQN6)
  N(1)-(5-phospho-beta-D-ribosyl)glycinamide + formate + ATP = N(2)-formyl-N(1)-(5-phospho-beta-D-ribosyl)glycinamide + ADP + phosphate + H(+) [RHEA:24829]

Sub-pathway: 5-amino-1-(5-phospho-D-ribosyl)imidazole from N(2)-formyl-N(1)-(5-phospho-D-ribosyl)glycinamide
Step 1 of 2: phosphoribosylformylglycinamidine synthase (EC 6.3.5.3). Genes: purL (FRZ32_02960, A0A5C6TQS4), purS (FRZ32_02610, A0A5C6TQZ6)
  N(2)-formyl-N(1)-(5-phospho-beta-D-ribosyl)glycinamide + L-glutamine + ATP + H2O = 2-formamido-N(1)-(5-O-phospho-beta-D-ribosyl)acetamidine + L-glutamate + ADP + phosphate + H(+) [RHEA:17129]
Step 1 of 2: phosphoribosylformylglycinamidine synthase (EC 6.3.5.3); glutaminase (EC 3.5.1.2). Genes: purQ (FRZ32_02615, A0A5C6TQB6)
  N(2)-formyl-N(1)-(5-phospho-beta-D-ribosyl)glycinamide + L-glutamine + ATP + H2O = 2-formamido-N(1)-(5-O-phospho-beta-D-ribosyl)acetamidine + L-glutamate + ADP + phosphate + H(+) [RHEA:17129]
  L-glutamine + H2O = L-glutamate + NH4(+) [RHEA:15889]
Step 2 of 2: phosphoribosylformylglycinamidine cyclo-ligase (EC 6.3.3.1). Genes: purM (FRZ32_12510, A0A5C6TWV4)
  2-formamido-N(1)-(5-O-phospho-beta-D-ribosyl)acetamidine + ATP = 5-amino-1-(5-phospho-beta-D-ribosyl)imidazole + ADP + phosphate + H(+) [RHEA:23032]

Sub-pathway: 5-amino-1-(5-phospho-D-ribosyl)imidazole-4-carboxylate from 5-amino-1-(5-phospho-D-ribosyl)imidazole (N5-CAIR route)
Step 1 of 2: 5-(carboxyamino)imidazole ribonucleotide synthase (EC 6.3.4.18). Genes: purK (FRZ32_05255, A0A5C6TTA3)
  5-amino-1-(5-phospho-beta-D-ribosyl)imidazole + hydrogencarbonate + ATP = 5-carboxyamino-1-(5-phospho-D-ribosyl)imidazole + ADP + phosphate + 2 H(+) [RHEA:19317]
Step 2 of 2: 5-(carboxyamino)imidazole ribonucleotide mutase (EC 5.4.99.18). Genes: purE (FRZ32_05250, A0A5C6TRV7)
  5-carboxyamino-1-(5-phospho-D-ribosyl)imidazole + H(+) = 5-amino-1-(5-phospho-D-ribosyl)imidazole-4-carboxylate [RHEA:13193]

Sub-pathway: 5-amino-1-(5-phospho-D-ribosyl)imidazole-4-carboxamide from 5-amino-1-(5-phospho-D-ribosyl)imidazole-4-carboxylate
Step 1 of 2: phosphoribosylaminoimidazolesuccinocarboxamide synthase (EC 6.3.2.6). Genes: purC (FRZ32_02740, A0A5C6TRM3)
  5-amino-1-(5-phospho-D-ribosyl)imidazole-4-carboxylate + L-aspartate + ATP = (2S)-2-[5-amino-1-(5-phospho-beta-D-ribosyl)imidazole-4-carboxamido]succinate + ADP + phosphate + 2 H(+) [RHEA:22628]
Step 2 of 2: adenylosuccinate lyase (EC 4.3.2.2). Genes: FRZ32_00645 (A0A5C6TQK2)
  N(6)-(1,2-dicarboxyethyl)-AMP = fumarate + AMP [RHEA:16853]
  (2S)-2-[5-amino-1-(5-phospho-beta-D-ribosyl)imidazole-4-carboxamido]succinate = 5-amino-1-(5-phospho-beta-D-ribosyl)imidazole-4-carboxamide + fumarate [RHEA:23920]
